Starch and sucrose metabolism - Sphingomonas sabuli
KEGG pathway ssau00500
Organism: Sphingomonas sabuli (Prokaryotes > Bacteria > Alphaproteobacteria > Sphingomonas)
Genes are placed on KEGG's reference pathway by orthology. The organism may not use every step.
Only part of this genome's gene assignments is listed here.
Class: Metabolism > Carbohydrate metabolism

Reactions:
  D-Glucose 6-phosphate <=> D-Fructose 6-phosphate (R00771, EC 5.3.1.9). Catalysed by glucose-6-phosphate isomerase: pgi (H8M03_04770).
  UDP-glucose + D-Glucose 6-phosphate => alpha,alpha'-Trehalose 6-phosphate. UDP-glucose + alpha-D-Glucose 6-phosphate <=> UDP + alpha,alpha'-Trehalose 6-phosphate (R02737, EC 2.4.1.15). Catalysed by trehalose 6-phosphate synthase: otsA (H8M03_08020).
  alpha,alpha'-Trehalose 6-phosphate => alpha,alpha-Trehalose. alpha,alpha'-Trehalose 6-phosphate + H2O <=> alpha,alpha-Trehalose + Orthophosphate (R02778, EC 3.1.3.12). Catalysed by trehalose 6-phosphate phosphatase: otsB (H8M03_08030).
  Cellobiose => D-Glucose. Cellobiose + H2O <=> 2 D-Glucose (R00306, EC 3.2.1.21). Catalysed by beta-glucosidase: H8M03_07345.
  Cellulose => Cellodextrin. Cellulose + H2O <=> Cellulose + Cellodextrin (R11307, EC 3.2.1.4). Catalysed by endoglucanase: H8M03_07290.
  Cellodextrin => Cellobiose + D-Glucose. Cellodextrin + (n-2) H2O <=> (n-2) D-Glucose + Cellobiose (R02887, EC 3.2.1.21). Catalysed by beta-glucosidase: H8M03_07345.
  Cellodextrin <=> Cellobiose (R11308, EC 3.2.1.4). Catalysed by endoglucanase: H8M03_07290.
  beta-D-Glucoside => D-Glucose. beta-D-Glucoside + H2O <=> D-Glucose + ROH (R03527, EC 3.2.1.21). Catalysed by beta-glucosidase: H8M03_07345.
